A KEGG organism pathway
Organism: Streptococcus pantholopis (Prokaryotes > Bacteria > Bacilli > Streptococcus)
Derived from the reference map by orthology, which does not show that the pathway is active here.

[Reactions]
  D-Glucose 1-phosphate => dTDP-glucose. dTTP + D-Glucose 1-phosphate <=> Diphosphate + dTDP-glucose (R02328, EC 2.7.7.24). Catalysed by glucose-1-phosphate thymidylyltransferase: A0O21_05870.
  dTDP-glucose => dTDP-4-oxo-6-deoxy-D-glucose. dTDP-glucose <=> dTDP-4-oxo-6-deoxy-D-glucose + H2O (R06513, EC 4.2.1.46). Catalysed by dTDP-glucose 4,6-dehydratase: A0O21_05855.

This pathway is Acarbose and validamycin biosynthesis - Streptococcus pantholopis.
KEGG pathway spat00525
Class: Metabolism > Biosynthesis of other secondary metabolites
